Glycogen biosynthesis in Pseudonocardia ammonioxydans

Class: Glycan biosynthesis. Proteins placed by automatic annotation (unreviewed entries).

Member: glucose-1-phosphate adenylyltransferase (EC 2.7.7.27). Genes: glgC (SAMN05216207_1005134, A0A1I4V2P5)
  alpha-D-glucose 1-phosphate + ATP + H(+) = ADP-alpha-D-glucose + diphosphate [RHEA:12120]
Member: maltokinase (EC 2.7.1.175). Genes: SAMN05216207_10197 (A0A1I5AZA3)
  D-maltose + ATP = alpha-maltose 1-phosphate + ADP + H(+) [RHEA:31915]
Other members. Genes: glgB (SAMN05216207_101939, A0A1I5B2G1)
